# Protein modification > cysteine disulfide formation > endoplasmic reticulum > thiol-disulfide oxidoreductase (ERO)

Organism: Physcomitrium patens
Source: MapMan bin assignment (MapMan store resource 542)

Genes assigned to this bin (3):
- pp3c16_14150v3.1
- pp3c5_8550v3.1
- pp3c7_18110v3.1

Identifier: 18.12.1.1
Parent bin: Protein modification > cysteine disulfide formation > endoplasmic reticulum
